# RNA biosynthesis > transcriptional regulation > B3  transcription factor superfamily > transcription factor (LAV-VAL)

Organism: Brassica rapa
Source: MapMan bin assignment (PLAZA 5.0)

Genes assigned to this bin (5):
- BraA01t01229Z
- BraA05t20426Z
- BraA03t10981Z
- BraA04t17847Z
- BraA03t15156Z

Identifier: 15.5.5.4
Parent bin: RNA biosynthesis > transcriptional regulation > B3  transcription factor superfamily
